Pathway: Cocaine addiction - Trichechus manatus latirostris (Florida manatee)
KEGG pathway tmu05030
Organism: Trichechus manatus latirostris (Florida manatee) (Eukaryotes > Animals > Mammals > other Eutheria)
Derived from the reference map by orthology, which does not show that the pathway is active here.
Class: Human Diseases > Substance dependence

## Interactions and regulation (reference wiring, genes placed by orthology)
  Key: -> activation, -| inhibition, => induced expression, =| repressed expression, --- binding, -+- dissociation, ..> indirect effect, -/- lost interaction, ... state change.
  L-Glutamate -> GRM2/GRM3
  GRM2/GRM3 -> GNAI2/GNAI1/GNAI3
  GNAI2/GNAI1/GNAI3 -| ADCY5
  ADCY5 -> 3',5'-Cyclic AMP
  3',5'-Cyclic AMP -> PRKACB/PRKACA
  Dopamine -> DRD1; DRD2
  DRD2 -> GNAI2/GNAI1/GNAI3
  DRD1 -> GNAS/101348142 [GNAS]
  GNAS/101348142 [GNAS] -> ADCY5
  Cocaine (USP) -| SLC6A3
  PRKACB/PRKACA -> CREB1 group (CREB1, ATF2, ATF4, CREB3L1, CREB3L4, CREB3L2, CREB3, CREB3L3, CREB5, ATF6B)
  CREB1 group => PDYN; BDNF
  GPSM1 -| GNAI2/GNAI1/GNAI3
  RGS9 -| GNAI2/GNAI1/GNAI3
  GRIN1 group (GRIN1, GRIN2A, GRIN2B, GRIN2C, GRIN2D, GRIN3A, GRIN3B) --- DLG4
  CDK5R1 --- CDK5
  CDK5 -> DLG4; PPP1R1B (phosphorylation)
  PPP1R1B -| PRKACB/PRKACA
  the complex of JUN + FOSB => GRIA2; NFKB1/RELA; CDK5

## Genes
  MAOA (101351235): monoamine oxidase [K00274; EC 1.4.3.4]
  MAOB (101360324): monoamine oxidase [K00274; EC 1.4.3.4]
  TH (101347132): tyrosine 3-monooxygenase isoform X1 [K00501; EC 1.14.16.2]
  DDC (101348227): aromatic-L-amino-acid/L-tryptophan decarboxylase [K01593; EC 4.1.1.28, 4.1.1.105]
  CDK5 (101357699): cyclin-dependent-like kinase 5 isoform X1 [K02090; EC 2.7.11.22]
  NFKB1 (101351866): nuclear factor NF-kappa-B p105 subunit isoform X1 [K02580]
  DRD1 (101349260): D(1A) dopamine receptor [K04144]
  DRD2 (101349901): D(2) dopamine receptor isoform X1 [K04145]
  PRKACB (101342638): cAMP-dependent protein kinase catalytic subunit beta isoform X1 [K04345; EC 2.7.11.11]
  PRKACA (101348995): cAMP-dependent protein kinase catalytic subunit alpha [K04345; EC 2.7.11.11]
  BDNF (101350169): brain-derived neurotrophic factor isoform X1 [K04355]
  ATF4 (101345357): cyclic AMP-dependent transcription factor ATF-4 [K04374]
  JUN (101361653): transcription factor AP-1 [K04448]
  ATF2 (101359884): cyclic AMP-dependent transcription factor ATF-2 [K04450]
  GRM2 (101347798): metabotropic glutamate receptor 2 [K04605]
  GRM3 (101347015): metabotropic glutamate receptor 3 isoform X2 [K04606]
  GNAI2 (101341952): guanine nucleotide-binding protein G(i) subunit alpha-2 isoform X1 [K04630]
  GNAI1 (101343271): guanine nucleotide-binding protein G(i) subunit alpha-1 [K04630]
  GNAI3 (101346092): guanine nucleotide-binding protein G(k) subunit alpha [K04630]
  101348142: guanine nucleotide-binding protein G(s) subunit alpha [K04632]
  GNAS (101361837): guanine nucleotide-binding protein G(s) subunit alpha [K04632]
  RELA (101361706): transcription factor p65 [K04735]
  SLC6A3 (101341243): sodium-dependent dopamine transporter [K05036]
  GRIA2 (101358855): glutamate receptor 2 isoform X1 [K05198]
  GRIN1 (101349517): glutamate receptor ionotropic, NMDA 1 isoform X1 [K05208]
  GRIN2A (101353799): glutamate receptor ionotropic, NMDA 2A isoform X1 [K05209]
  GRIN2B (101340402): glutamate receptor ionotropic, NMDA 2B [K05210]
  GRIN2C (101355341): glutamate receptor ionotropic, NMDA 2C [K05211]
  GRIN2D (101358510): glutamate receptor ionotropic, NMDA 2D [K05212]
  GRIN3A (101355075): glutamate receptor ionotropic, NMDA 3A [K05213]
  GRIN3B (101349451): LOW QUALITY PROTEIN: glutamate receptor ionotropic, NMDA 3B [K05214]
  CREB1 (101356881): cyclic AMP-responsive element-binding protein 1 isoform X1 [K05870]
  ADCY5 (101346041): adenylate cyclase 5 [K08045; EC 4.6.1.1]
  SLC18A1 (101346156): LOW QUALITY PROTEIN: chromaffin granule amine transporter [K08155]
  SLC18A2 (101351670): synaptic vesicular amine transporter isoform X1 [K08155]
  FOSB (101355201): protein fosB [K09029]
  CREB5 (101345798): cyclic AMP-responsive element-binding protein 5 isoform X1 [K09047]
  CREB3L1 (101344076): cyclic AMP-responsive element-binding protein 3-like protein 1 [K09048]
  CREB3L4 (101344337): cyclic AMP-responsive element-binding protein 3-like protein 4 [K09048]
  CREB3L2 (101349137): cyclic AMP-responsive element-binding protein 3-like protein 2 [K09048]
  CREB3 (101352607): cyclic AMP-responsive element-binding protein 3 [K09048]
  CREB3L3 (101355964): cyclic AMP-responsive element-binding protein 3-like protein 3 [K09048]
  ATF6B (101359783): cyclic AMP-dependent transcription factor ATF-6 beta [K09049]
  CDK5R1 (101346082): cyclin-dependent kinase 5 activator 1 [K11716]
  DLG4 (101360753): disks large homolog 4 isoform X2 [K11828]
  RGS9 (101347241): regulator of G-protein signaling 9 [K13765]
  PPP1R1B (101353914): protein phosphatase 1 regulatory subunit 1B [K15494]
  GPSM1 (101361306): G-protein signaling modulator 1 [K15839]
  PDYN (101361630): proenkephalin-B [K15840]
